Organism: Aegilops tauschii

Inferred computationally, by protein orthology, from the curated rice pathway; names of forms and residue numbers follow that pathway's proteins.

Steps in order:

Step 1. acetolactate synthase
Reaction: 2 PYR -> 2-acetolactate + CO2
Takes place in: cytosol
Catalyst: acetolactate synthase, acetolactate synthase activity (EC 2.2.1.6)
Where:
  PYR = pyruvate
  2-acetolactate = (2S)-2-hydroxy-2-methyl-3-oxobutanoic acid
  acetolactate synthase = any of LOC109742996, AET6Gv20724500, AET6Gv20858300, Homologues of Indole-3-pyruvic acid decarboxylase (LOC_OS07G49250.1), LOC109759040, Homologues of tartronate-semialdehyde synthase, LOC109733433
  Homologues of Indole-3-pyruvic acid decarboxylase (LOC_OS07G49250.1) = any of AET2Gv20165700, AET2Gv20165500
  Homologues of tartronate-semialdehyde synthase = any of LOC109756002, LOC109773867
Next: step 2

Step 2. ketol-acid reductoisomerase
Reaction: 2-acetolactate + NADPH + H+ -> 2,3-dihydroxy-isovalerate + NADP+
Takes place in: cytosol
Catalyst: LOC109759788, ketol-acid reductoisomerase activity (EC 1.1.1.86)
Where:
  2,3-dihydroxy-isovalerate = (R)-2,3-dihydroxy-3-methylbutanoic acid
Next: step 3

Step 3. dihydroxy-acid dehydratase
Reaction: 2,3-dihydroxy-isovalerate -> H2O + KIV
Takes place in: cytosol
Catalyst: AET7Gv20678000, dihydroxy-acid dehydratase activity (EC 4.2.1.9)
Where:
  KIV = 3-methyl-2-oxobutanoate
Next: step 4
Leads on, in another pathway, to: 2-isopropylmalate synthase; Branched-chain amino acid aminotransferase

Step 4. branched-chain amino acid aminotransferase - reverse
Reaction: L-Glu + KIV -> L-Val + 2OG
Takes place in: cytosol
Where:
  L-Glu = L-glutamate(1-)
  L-Val = L-valine zwitterion
  2OG = 2-oxoglutarate(2-)

Genes (11): AET2Gv20165500, AET2Gv20165700, AET6Gv20724500, AET6Gv20858300, AET7Gv20678000, LOC109733433, LOC109742996, LOC109756002, LOC109759040, LOC109759788, LOC109773867

Pathway: Valine biosynthesis
Plant Reactome R-ATA-1119600; GO: L-valine biosynthetic process (GO:0009099)

Parent pathway: Amino acid biosynthesis